A KEGG organism pathway
Organism: Capilliphycus salinus (Prokaryotes > Bacteria > Cyanobacteriota > Capilliphycus)
Genes are placed on KEGG's reference pathway by orthology. The organism may not use every step.
Only part of this genome's gene assignments is listed here.

## Genes
* mnmA (ACL6C3_30945): tRNA-uridine 2-sulfurtransferase [K00566; EC 2.8.1.13]
* thiS (ACL6C3_22840): sulfur carrier protein [K03154]
* ACL6C3_29545: molybdenum cofactor biosynthesis protein MoaE [K03635; EC 2.8.1.12]
* moaC (ACL6C3_02950): cyclic pyranopterin monophosphate synthase [K03637; EC 4.6.1.17]
* moaA (ACL6C3_22875): GTP 3',8-cyclase [K03639; EC 4.1.99.22]
* moeB (ACL6C3_26535): sulfur-carrier protein adenylyltransferase/sulfurtransferase [K21147; EC 2.7.7.80, 2.7.7.-, 2.8.1.11, 2.8.1.-]

The pathway described above: Sulfur relay system - Capilliphycus salinus
KEGG pathway csau04122
Class: Genetic Information Processing > Folding, sorting and degradation

Ubiquitin and ubiquitin-like proteins (Ubls) are signalling messengers that control many cellular functions, such as cell proliferation, apoptosis, and DNA repair. It is suggested that Ub-protein modification evolved from prokaryotic sulfurtransfer systems. Molybdenum cofactor (Moco) and thiamin are sulfur-containing cofactors whose biosynthesis includes a key sulfur transfer step that uses unique sulfur carrier proteins, MoaD and ThiS. Ubiquitin, MoaD, and ThiS are all structurally related proteins whose C-termini are activated through adenylation by homologous E1-like enzymes. s2T biosynthesis may share similar chemistry with Moco and thiamin synthesis. In Saccharomyces cerevisiae, Urm1 and Uba4 function as part of a ubl protein conjugation system, though they have sequence homology to bacterial sulfur-transfer enzymes and the ability to function in sulfur transfer.
